Dimethylallyl diphosphate biosynthesis in Neorhodopirellula pilleata

Class: Isoprenoid biosynthesis. Proteins placed by automatic annotation (unreviewed entries).

Sub-pathway: dimethylallyl diphosphate from (2E)-4-hydroxy-3-methylbutenyl diphosphate
Step 1 of 1: 4-hydroxy-3-methylbut-2-enyl diphosphate reductase (EC 1.17.7.4). Genes: ispH (Pla100_13600, A0A5C6ANS9)
  dimethylallyl diphosphate + 2 oxidized [2Fe-2S]-[ferredoxin] + H2O = (2E)-4-hydroxy-3-methylbut-2-enyl diphosphate + 2 reduced [2Fe-2S]-[ferredoxin] + 2 H(+) [RHEA:24825]
  isopentenyl diphosphate + 2 oxidized [2Fe-2S]-[ferredoxin] + H2O = (2E)-4-hydroxy-3-methylbut-2-enyl diphosphate + 2 reduced [2Fe-2S]-[ferredoxin] + 2 H(+) [RHEA:24488]
